# Virion - Ebolavirus, Lyssavirus and Morbillivirus - Bos taurus (cow)
KEGG pathway bta03265
Organism: Bos taurus (cow) (Eukaryotes > Animals > Mammals > Artiodactyla)
Derived from the reference map by orthology, which does not show that the pathway is active here.
Class: Genetic Information Processing > Information processing in viruses

Genes:
* NGFR (353110): tumor necrosis factor receptor superfamily member 16 precursor [K02583]
* CD46 (280851): membrane cofactor protein isoform 2 precursor [K04007]
* 518224: membrane cofactor protein [K04007]
* 616002: membrane cofactor protein isoform X1 [K04007]
* 618087: membrane cofactor protein [K04007]
* CHRNA1 (338070): acetylcholine receptor subunit alpha precursor [K04803]
* NCAM1 (281941): neural cell adhesion molecule 1 [K06491]
* NCAM2 (535613): neural cell adhesion molecule 2 [K06491]
* SLAMF1 (281489): signaling lymphocytic activation molecule precursor [K06536]
* CD209 (513266): CD209 antigen [K06563]
* NECTIN4 (507718): nectin-4 precursor [K06593]
* ASGR1 (509121): asialoglycoprotein receptor 1 [K10063]
* NPC1 (286772): NPC intracellular cholesterol transporter 1 precursor [K12385]
* FCGR2B (282229): low affinity immunoglobulin gamma Fc region receptor II-b precursor [K12560]
